Path2Models BMID000000142631: Aminoacyl-tRNA biosynthesis
Organism: Candidatus Kinetoplastibacterium blastocrithidii (ex Strigomonas culicis)
23 reactions and 25 genes.
The model assigns no subsystems; reactions are grouped by the KEGG pathway of their KEGG reaction, so a group may be only a fragment of its pathway. Arrows are two-way because the pipeline did not curate directions.

reaction | equation | compartment | EC | gene rule | PMID
10-Formyltetrahydrofolate:L-methionyl-tRNA N-formyltransferase | (6S)-5,6,7,8-tetrahydrofolate + N-formylmethionyl-tRNA(fMet) ⇌ 10-formyltetrahydrofolate(2-) + Met-tRNA(Met) | intracellular | 2.1.2.9 | CKBE_00059 | -
L-Methionine:tRNAMet ligase (AMP-forming) | H(+) + diphosphate(3-) + AMP + Met-tRNA(Met) ⇌ ATP + L-methionine zwitterion + tRNA(Met) | intracellular | 6.1.1.10 | CKBE_00248 | -
L-Cysteine:tRNA(Cys) ligase (AMP-forming) | H(+) + ATP + L-cysteine zwitterion + tRNA(Cys) ⇌ diphosphate(3-) + AMP + L-cysteinyl-tRNA(Cys) | intracellular | 6.1.1.16 | CKBE_00320 | -
L-glutamate:tRNA(Glu) ligase (AMP-forming) | ATP + L-glutamate + tRNA(Glu) ⇌ diphosphate(3-) + AMP + L-glutamyl-tRNA(Glu) | intracellular | 6.1.1.17, 6.1.1.24 | CKBE_00030 | -
Glu-tRNA(Gln):L-glutamine amido-ligase(ADP-forming) | H2O + ATP + L-glutamine zwitterion + L-glutamyl-tRNA(Glu) ⇌ 2 H(+) + ADP + L-glutamate + Gln-tRNA(Gln) + phosphate | intracellular | 6.3.5.7 | CKBE_00084 or CKBE_00085 or CKBE_00086 | -
L-Glutamine:tRNA(Gln) ligase (AMP-forming) | H(+) + diphosphate(3-) + AMP + Gln-tRNA(Gln) ⇌ ATP + L-glutamine zwitterion + tRNA(Gln) | intracellular | 6.1.1.18 | CKBE_00655 | -
Asp-tRNA(Asn):L-glutamine amido-ligase (ADP-forming) | H2O + ATP + L-glutamine zwitterion + L-aspartyl-tRNA(Asn) ⇌ 2 H(+) + ADP + L-glutamate + Asn-tRNA(Asn) + phosphate | intracellular | 6.3.5.6 | CKBE_00084 or CKBE_00085 or CKBE_00086 | -
L-Isoleucine:tRNA(Ile) ligase (AMP-forming) | H(+) + diphosphate(3-) + AMP + L-isoleucyl-tRNA(Ile) ⇌ L-isoleucine zwitterion + ATP + tRNA(Ile) | intracellular | 6.1.1.5 | CKBE_00358 | -
L-Histidine:tRNA(His) ligase (AMP-forming) | H(+) + diphosphate(3-) + AMP + L-histidyl-tRNA(His) ⇌ L-histidine zwitterion + ATP + tRNA(His) | intracellular | 6.1.1.21 | CKBE_00509 | -
L-Phenylalanine:tRNA(Ala) ligase (AMP-forming) | H(+) + diphosphate(3-) + AMP + L-phenylalanyl-tRNA(Phe) ⇌ ATP + tRNA(Phe) + L-phenylalanine | intracellular | 6.1.1.20 | CKBE_00416 or CKBE_00417 | -
L-Arginine:tRNA(Arg) ligase (AMP-forming) | 2 H(+) + diphosphate(3-) + AMP + Arg-tRNA(Arg) ⇌ ATP + L-argininium(1+) + tRNA(Arg) | intracellular | 6.1.1.19 | CKBE_00174 | -
glycine:tRNA(Gly) ligase (AMP-forming) | H(+) + diphosphate(3-) + AMP + glycyl-tRNA(Gly) ⇌ glycine + ATP + tRNA(Gly) | intracellular | 6.1.1.14 | CKBE_00677 or CKBE_00678 | -
L-Aspartate:tRNA(Asp) ligase (AMP-forming) | ATP + L-aspartate(1-) + tRNA(Asp) ⇌ diphosphate(3-) + AMP + L-aspartyl-tRNA(Asn) | intracellular | 6.1.1.12, 6.1.1.23 | CKBE_00110 | -
L-Serine:tRNA(Ser) ligase (AMP-forming) | H(+) + diphosphate(3-) + AMP + L-seryl-tRNA(Ser) ⇌ ATP + L-serine + tRNA(Ser) | intracellular | 6.1.1.11 | CKBE_00629 | -
L-serine:tRNASec ligase (AMP-forming) | H(+) + ATP + L-serine + tRNA(Sec) ⇌ diphosphate(3-) + AMP + L-seryl-tRNA(Sec) | intracellular | 6.1.1.11 | CKBE_00629 | -
L-Valine:tRNAVal ligase (AMP-forming) | H(+) + diphosphate(3-) + AMP + L-valyl-tRNA(Val) ⇌ L-valine zwitterion + ATP + tRNA(Val) | intracellular | 6.1.1.9 | CKBE_00513 | -
L-Alanine:tRNA(Ala) ligase (AMP-forming) | H(+) + diphosphate(3-) + AMP + Ala-tRNA(Ala) ⇌ ATP + L-alanine zwitterion + tRNA(Ala) | intracellular | 6.1.1.7 | CKBE_00518 | -
L-Lysine:tRNALys ligase (AMP-forming) | H(+) + ATP + L-lysinium(1+) + MNXM95609 ⇌ diphosphate(3-) + AMP + L-lysyl-tRNA(Lys) | intracellular | 6.1.1.6 | CKBE_00381 | -
L-Leucine:tRNA(Leu) ligase (AMP-forming) | H(+) + diphosphate(3-) + AMP + Leu-tRNA(Leu) ⇌ L-leucine zwitterion + ATP + tRNA(Leu) | intracellular | 6.1.1.4 | CKBE_00713 | -
L-Threonine:tRNA(Thr) ligase (AMP-forming) | H(+) + diphosphate(3-) + AMP + L-threonyl-tRNA(Thr) ⇌ L-threonine zwitterion + ATP + tRNA(Thr) | intracellular | 6.1.1.3 | CKBE_00351 | -
L-Tryptophan -tRNA(Trp) ligase (AMP-forming) | H(+) + diphosphate(3-) + AMP + L-tryptophyl-tRNA(Trp) ⇌ ATP + tRNA(Trp) + L-tryptophan zwitterion | intracellular | 6.1.1.2 | CKBE_00552 | -
L-Tyrosine:tRNA(Tyr) ligase (AMP-forming) | H(+) + diphosphate(3-) + AMP + L-tyrosyl-tRNA(Tyr) ⇌ ATP + L-tyrosine zwitterion + tRNA(Tyr) | intracellular | 6.1.1.1 | CKBE_00021 | -
L-proline:tRNA(Pro) ligase (AMP-forming) | H(+) + diphosphate(3-) + AMP + L-prolyl-tRNA(Pro) ⇌ L-proline + ATP + tRNA(Pro) | intracellular | 6.1.1.15 | CKBE_00005 | -